# Pentose phosphate pathway - Endozoicomonas euniceicola
KEGG pathway eei00030
Organism: Endozoicomonas euniceicola (Prokaryotes > Bacteria > other Gammaproteobacteria > Endozoicomonas)
Derived from the reference map by orthology, which does not show that the pathway is active here.
Class: Metabolism > Carbohydrate metabolism

[Pentose phosphate pathway, non-oxidative phase, fructose-6P => ribose-5P (module M00007, complete in this genome)]
1. D-Fructose 6-phosphate + D-Glyceraldehyde 3-phosphate <=> D-Erythrose 4-phosphate + D-Xylulose 5-phosphate (R01067, EC 2.2.1.1). Catalysed by transketolase: tkt (NX720_09040).
2. D-Erythrose 4-phosphate + D-Fructose 6-phosphate <=> Sedoheptulose 7-phosphate + D-Glyceraldehyde 3-phosphate. Sedoheptulose 7-phosphate + D-Glyceraldehyde 3-phosphate <=> D-Erythrose 4-phosphate + D-Fructose 6-phosphate (R08575, EC 2.2.1.2). Catalysed by transaldolase: tal (NX720_13100).
3. Sedoheptulose 7-phosphate + D-Glyceraldehyde 3-phosphate <=> D-Ribose 5-phosphate + D-Xylulose 5-phosphate (R01641, EC 2.2.1.1). Catalysed by transketolase: tkt.
4. D-Xylulose 5-phosphate <=> D-Ribulose 5-phosphate. D-Ribulose 5-phosphate <=> D-Xylulose 5-phosphate (R01529, EC 5.1.3.1). Catalysed by ribulose-phosphate 3-epimerase: rpe (NX720_19035).
5. D-Ribulose 5-phosphate <=> D-Ribose 5-phosphate. D-Ribose 5-phosphate <=> D-Ribulose 5-phosphate (R01056, EC 5.3.1.6). Catalysed by ribose 5-phosphate isomerase A: rpiA (NX720_06655).

[Pentose phosphate pathway (Pentose phosphate cycle) (module M00004, partly present)]
1. beta-D-Glucose 6-phosphate => D-Glucono-1,5-lactone 6-phosphate. Reaction R02736 or R10907. No gene is listed for this step.
2. D-Glucono-1,5-lactone 6-phosphate => 6-Phospho-D-gluconate. Reaction R02035. No gene is listed for this step.
3. 6-Phospho-D-gluconate => D-Ribulose 5-phosphate. Reaction R01528 or R10221. No gene is listed for this step.
4. D-Ribulose 5-phosphate <=> D-Xylulose 5-phosphate. Reaction R01529 (rpe), as in step 4 of module M00007.
5. From the product of step 3: D-Ribulose 5-phosphate <=> D-Ribose 5-phosphate. Reaction R01056 (rpiA), as in step 5 of module M00007.
6. D-Ribose 5-phosphate + D-Xylulose 5-phosphate <=> Sedoheptulose 7-phosphate + D-Glyceraldehyde 3-phosphate. Reaction R01641 (tkt), as in step 3 of module M00007.
7. Sedoheptulose 7-phosphate + D-Glyceraldehyde 3-phosphate <=> D-Erythrose 4-phosphate + D-Fructose 6-phosphate. Reaction R08575 (tal), as in step 2 of module M00007.
8. D-Erythrose 4-phosphate + D-Xylulose 5-phosphate <=> D-Fructose 6-phosphate + D-Glyceraldehyde 3-phosphate. Reaction R01067 (tkt), as in step 1 of module M00007.
9. D-Fructose 6-phosphate <=> alpha-D-Glucose 6-phosphate. alpha-D-Glucose 6-phosphate <=> D-Fructose 6-phosphate (R13199, EC 5.3.1.9). Catalysed by glucose-6-phosphate isomerase: pgi (NX720_12840).
10. alpha-D-Glucose 6-phosphate <=> beta-D-Glucose 6-phosphate (R02739, EC 5.3.1.9). Catalysed by glucose-6-phosphate isomerase: pgi.

[Formaldehyde assimilation, ribulose monophosphate pathway (module M00345, partly present)]
1. D-Ribulose 5-phosphate + Formaldehyde <=> D-arabino-Hex-3-ulose 6-phosphate. Reaction R05338. No gene is listed for this step.
2. D-arabino-Hex-3-ulose 6-phosphate <=> D-Fructose 6-phosphate. Reaction R05339. No gene is listed for this step.
3. D-Fructose 6-phosphate => D-Fructose 1,6-bisphosphate. ATP + D-Fructose 6-phosphate <=> ADP + D-Fructose 1,6-bisphosphate (R00756, EC 2.7.1.11). Catalysed by 6-phosphofructokinase 1: pfkA (NX720_19310); ATP-dependent phosphofructokinase / diphosphate-dependent phosphofructokinase: NX720_06440.
4. D-Fructose 1,6-bisphosphate <=> D-Glyceraldehyde 3-phosphate. D-Fructose 1,6-bisphosphate <=> Glycerone phosphate + D-Glyceraldehyde 3-phosphate (R01068, EC 4.1.2.13). Catalysed by fructose-bisphosphate aldolase, class II: fba (NX720_19205), fba (NX720_19215).

[Further reactions]
- D-Ribose 5-phosphate <=> 5-Phospho-alpha-D-ribose 1-diphosphate. ATP + D-Ribose 5-phosphate <=> AMP + 5-Phospho-alpha-D-ribose 1-diphosphate (R01049, EC 2.7.6.1). Catalysed by ribose-phosphate pyrophosphokinase: NX720_18225.
- D-Fructose 6-phosphate <=> D-Fructose 1,6-bisphosphate. Diphosphate + D-Fructose 6-phosphate <=> Orthophosphate + D-Fructose 1,6-bisphosphate (R00764, EC 2.7.1.90). Catalysed by ATP-dependent phosphofructokinase / diphosphate-dependent phosphofructokinase: NX720_06440.
- D-Fructose 1,6-bisphosphate => D-Fructose 6-phosphate. D-Fructose 1,6-bisphosphate + H2O <=> D-Fructose 6-phosphate + Orthophosphate (R00762, EC 3.1.3.11). Catalysed by fructose-1,6-bisphosphatase II: glpX (NX720_13265).
- alpha-D-Glucose 6-phosphate <=> beta-D-Fructose 6-phosphate (R02740, EC 5.3.1.9). Catalysed by glucose-6-phosphate isomerase: pgi.
- alpha-D-Ribose 1-phosphate <=> D-Ribose 5-phosphate (R01057, EC 5.4.2.2, 5.4.2.7). Catalysed by phosphoglucomutase: pgm (NX720_05125); phosphopentomutase: NX720_09820.
- 2-Deoxy-D-ribose 1-phosphate <=> 2-Deoxy-D-ribose 5-phosphate (R02749, EC 5.4.2.7). Catalysed by phosphopentomutase: NX720_09820.
- 2-Deoxy-D-ribose 5-phosphate <=> D-Glyceraldehyde 3-phosphate. 2-Deoxy-D-ribose 5-phosphate <=> D-Glyceraldehyde 3-phosphate + Acetaldehyde (R01066, EC 4.1.2.4). Catalysed by deoxyribose-phosphate aldolase: deoC (NX720_09840).

[Modules complete in this genome]
- PRPP biosynthesis, ribose-5P => PRPP (M00005)
- Pentose phosphate pathway, non-oxidative phase, fructose-6P => ribose-5P (M00007)
